Organism: Prosthecodimorpha hirschii. Proteins placed by automatic annotation (unreviewed entries).

Other members. Genes: ABB55_19245 (A0A0P6VMT7)

Pathway: purine nucleoside salvage (purine metabolism) in Prosthecodimorpha hirschii.
